Pathway: Sulfur metabolism - Vespula pensylvanica (western yellowjacket)
KEGG pathway vps00920
Organism: Vespula pensylvanica (western yellowjacket) (Eukaryotes > Animals > Insects > Hymenoptera)
Projected from a reference pathway through KEGG orthologs, so not all of it need apply to this organism.
Class: Metabolism > Energy metabolism

Sulfur is an essential element for life and the metabolism of organic sulfur compounds plays an important role in the global sulfur cycle. Sulfur occurs in various oxidation states ranging from +6 in sulfate to -2 in sulfide (H2S). Sulfate reduction can occur in both an energy consuming assimilatory pathway and an energy producing dissimilatory pathway. The assimilatory pathway, which is found in a wide range of organisms, produces reduced sulfur compounds for the biosynthesis of S-containing amino acids and does not lead to direct excretion of sulfide. In the dissimilatory pathway, which is restricted to obligatory anaerobic bacterial and archaeal lineages, sulfate (or sulfur) is the terminal electron acceptor of the respiratory chain producing large quantities of inorganic sulfide. Both pathways start from the activation of sulfate by reaction with ATP to form adenylyl sulfate (APS). In the assimilatory pathway APS is converted to 3'-phosphoadenylyl sulfate (PAPS) and then reduced to sulfite, and sulfite is further reduced to sulfide by the assimilatory sulfite reductase. In the dissimilatory pathway APS is directly reduced to sulfite, and sulfite is further reduced to sulfide by the dissimilatory sulfite reductase. The capacity for oxidation of sulfur is quite widespread among bacteria and archaea, comprising phototrophs and chemolithoautotrophs. The SOX (sulfur-oxidation) system is a well-known sulfur oxidation pathway and is found in both photosynthetic and non-photosynthetic sulfur-oxidizing bacteria. Green sulfur bacteria and purple sulfur bacteria carry out anoxygenic photosynthesis with reduced sulfur compounds such as sulfide and elemental sulfur, as well as thiosulfate (in some species with the SOX system), as the electron donor for photoautotrophic growth. In some chemolithoautotrophic sulfur oxidizers (such as Thiobacillus denitrificans), it has been suggested that dissimilatory sulfur reduction enzymes operate in the reverse direction, forming a sulfur oxidation pathway from sulfite to APS and then to sulfate.

Reactions:
  Sulfate <=> Adenylyl sulfate. ATP + Sulfate <=> Diphosphate + Adenylyl sulfate (R00529, EC 2.7.7.4). Catalysed by 3'-phosphoadenosine 5'-phosphosulfate synthase: 122631384, Papss (122634802).
  Adenylyl sulfate => 3'-Phosphoadenylyl sulfate. ATP + Adenylyl sulfate <=> ADP + 3'-Phosphoadenylyl sulfate (R00509, EC 2.7.1.25). Catalysed by 3'-phosphoadenosine 5'-phosphosulfate synthase: 122631384, Papss.
  3'-Phosphoadenylyl sulfate => Adenylyl sulfate. 3'-Phosphoadenylyl sulfate + H2O <=> Adenylyl sulfate + Orthophosphate (R00508, EC 3.1.3.7). Catalysed by 3'(2'), 5'-bisphosphate nucleotidase: 122636189; Golgi-resident PAP phosphatase: 122626949.
  Sulfite => Sulfate. Sulfite + Oxygen + H2O <=> Sulfate + Hydrogen peroxide (R00533, EC 1.8.3.1). Catalysed by sulfite oxidase: shop (122627675).
  Hydrogen sulfide => S-Sulfanylglutathione. Hydrogen sulfide + Glutathione + Quinone <=> S-Sulfanylglutathione + Hydroquinone (R11929, EC 1.8.5.8). Catalysed by eukaryotic sulfide quinone oxidoreductase: Sqor (122635495).
  S-Sulfanylglutathione => Sulfite. S-Sulfanylglutathione + Oxygen + H2O <=> Glutathione + Sulfite (R08678, EC 1.13.11.18). Catalysed by sulfur dioxygenase: 122635175.
  Methanethiol => Hydrogen sulfide. Methanethiol + Oxygen + H2O <=> Hydrogen sulfide + Formaldehyde + Hydrogen peroxide (R01851, EC 1.8.3.4). Catalysed by methanethiol oxidase: 122628360.
